# Enzyme classification > EC_6 ligases

Organism: Lotus japonicus
Source: MapMan bin assignment (MapMan store resource 543)

Enzyme classification > EC_6 ligases > EC_6.2 ligase forming carbon-sulfur bond (6):
- lotjagi1g1v0757400
- lotjagi2g1v0010800
- lotjagi2g1v0441000
- lotjagi3g1v0503600
- lotjagi4g1v0435000
- lotjagi5g1v0242500

Enzyme classification > EC_6 ligases > EC_6.3 ligase forming carbon-nitrogen bond (1):
lotjagi2g1v0067000

Identifier: 50.6
Parent bin: Enzyme classification
Child terms with annotated genes: Enzyme classification > EC_6 ligases > EC_6.2 ligase forming carbon-sulfur bond (6); Enzyme classification > EC_6 ligases > EC_6.3 ligase forming carbon-nitrogen bond (1)
